Organism: Rattus norvegicus (translated from human by orthology)

Regulation collected from pathway and interaction resources:
- Cdk1 (Cyclin-dependent kinase 1) inhibits [this gene product] [HINT, HPRD, PhosphoPoint, PhosphoSite, REACH, SIGNOR, SPIKE, Sparser, iPTMnet, phosphoELM; PMID 15989971, 34290405, 11747808, 12771378, 16868023, 17484111, 21743463, 25921067, 22870341]
- Pttg1 (Securin) inhibits [this gene product] [HINT, KEGG, KEGG-MEDICUS, SIGNOR, SPIKE, Wang; PMID 15880121, 19117984, 24781523, 26496610, 33961781, 34290405, 15737063, 15678131]
- Ccnb1 acts on [this gene product] [HINT, REACH, Sparser; PMID 24781523, 34290405, 25921067]
- Mapk1 inhibits [this gene product] [HPRD, PhosphoNetworks, PhosphoSite, SIGNOR, iPTMnet, phosphoELM; PMID 11747808]
- Plk1 inhibits [this gene product] [HPRD, PhosphoSite, SIGNOR, iPTMnet, phosphoELM; PMID 17974570]
- Signalling regulators without a cited paper, each acts on [this gene product]: Atr [iPTMnet]; Camk2a, Prkaca [PhosphoSite, iPTMnet, phosphoELM]
- Binding partners, no direction known: Cks2l1 [SPIKE; PMID 15989971]; LOC120102505 [SPIKE; PMID 15989971]

Target: Espl1
Identifier: A0A8I6A0R2